Tetrahydrofolylpolyglutamate biosynthesis in Fusarium napiforme

Class: Cofactor biosynthesis. Proteins placed by automatic annotation (unreviewed entries).

Member: tetrahydrofolate synthase (EC 6.3.2.17). Genes: FNAPI_10744 (A0A8H5IPM4), FNAPI_10745 (A0A8H5MRH4)
  (6S)-5,6,7,8-tetrahydrofolyl-(gamma-L-Glu)(n) + L-glutamate + ATP = (6S)-5,6,7,8-tetrahydrofolyl-(gamma-L-Glu)(n+1) + ADP + phosphate + H(+) [RHEA:10580]
Other members. Genes: FNAPI_5092 (A0A8H5NA75)
